Glycogen biosynthesis in Beauveria brongniartii RCEF 3172

Class: Glycan biosynthesis. Proteins placed by automatic annotation (unreviewed entries).

Member: glycogen(starch) synthase (EC 2.4.1.11). Genes: BBO_07464 (A0A166ZBM7)
  [(1->4)-alpha-D-glucosyl](n) + UDP-alpha-D-glucose = [(1->4)-alpha-D-glucosyl](n+1) + UDP + H(+) [RHEA:18549]
Other members. Genes: BBO_07946 (A0A166YJB2)
